Predicted complex ACSM3-ARHGEF10-ATF7IP2-BNIP3L and others
Organism: Homo sapiens
Complex Portal accession: CPX-23680

Components:
ARHGEF10 (Rho guanine nucleotide exchange factor 10, UniProt O15013)
BNIP3L (BCL2/adenovirus E1B 19 kDa protein-interacting protein 3-like, UniProt O60238)
EPHB2 (Ephrin type-B receptor 2, UniProt P29323)
EPHB1 (Ephrin type-B receptor 1, UniProt P54762)
ACSM3 (Acyl-coenzyme A synthetase ACSM3, mitochondrial, UniProt Q53FZ2)
ATF7IP2 (Activating transcription factor 7-interacting protein 2, UniProt Q5U623)
PARG (Poly(ADP-ribose) glycohydrolase, UniProt Q86W56)
SPSB4 (SPRY domain-containing SOCS box protein 4, UniProt Q96A44)
SPSB1 (SPRY domain-containing SOCS box protein 1, UniProt Q96BD6)
TTC1 (Tetratricopeptide repeat protein 1, UniProt Q99614)
SPSB2 (SPRY domain-containing SOCS box protein 2, UniProt Q99619)
STRA6 (Receptor for retinol uptake STRA6, UniProt Q9BX79)
TLR10 (Toll-like receptor 10, UniProt Q9BXR5)
SH2B1 (SH2B adapter protein 1, UniProt Q9NRF2)
SACS (Sacsin, UniProt Q9NZJ4)
CDC14A (Dual specificity protein phosphatase CDC14A, UniProt Q9UNH5)
SH3GLB1 (Endophilin-B1, UniProt Q9Y371)

hu.MAP: huMAP3_11202.1
Evidence: machine learning method evidence used in automatic assertion (ECO:0008004)